Alginate biosynthesis in Pelotomaculum propionicicum

Class: Glycan biosynthesis. Proteins placed by automatic annotation (unreviewed entries).

Other members. Genes: Pmgp_03130 (A0A4Y7RKU1), Pmgp_02457 (A0A4Y7RN01)
